Metabolism of other amino acids in Haemonchus contortus
Subsystem of Haecon_GEMv0.1 (haecon-GEM), a genome-scale metabolic model of Haemonchus contortus. It holds 19 reactions and 11 genes.

- ATP + H+ + selenate => adenylylselenate + PPi in the cytosol. ATP:selenate adenylyltransferase (EC 2.7.7.4), encoded by V3C99_009343.
- adenylylselenate + ATP => 3-phosphoadenylylselenate + ADP + H+ in the cytosol. ATP:adenylylsulfate 3'-phosphotransferase (EC 2.7.1.25), encoded by V3C99_009343.
- 3-phosphoadenylylselenate + NADPH => H+ + NADP+ + PAP + selenite in the cytosol. MAR07130, no gene assigned.
- 4 H+ + 3 NADPH + selenite <=> 3 H2O + 3 NADP+ + selenide in the cytosol. hydrogen selenide:NADP+ oxidoreductase (EC 1.8.1.9), encoded by V3C99_001116.
- ATP + H2O + selenide => AMP + Pi + selenophosphate in the cytosol. ATP:selenide, water phosphotransferase (EC 2.7.9.3), encoded by V3C99_009248.
- alanine + H+ + pyridoxal-phosphate + selenide <=> pyridoxine-phosphate + selenocysteine in the cytosol. L-selenocysteine selenide-lyase (L-alanine-forming) (EC 4.4.1.16), encoded by V3C99_011220.
- H+ + SAH + se-methyl-L-selenocysteine <=> SAM + selenocysteine in the cytosol. S-Adenosyl-L-methionine:thiol S-methyltransferase (EC 2.1.1.9), no gene assigned.
- H2O + se-adenosyl-L-selenohomocysteine <=> adenosine + selenohomocysteine in the cytosol. Se-Adenosylselenohomocysteine hydrolase (EC 3.3.1.1), encoded by V3C99_003883.
- H+ + NADPH + O2 + selenomethionine => H2O + NADP+ + selenomethionine-se-oxide in the cytosol. MAR07138 (EC 1.14.13.8), encoded by V3C99_014062. PMID 17173378, 15037206.
- ATP + H2O + selenomethionine <=> Pi + PPi + se-adenosylselenomethionine in the cytosol. ATP:L-selenomethione S-adenosyltransferase (EC 2.5.1.6), encoded by V3C99_009119.
- H2O + se-methyl-L-selenocysteine => H+ + methaneselenol + NH3 + pyruvate in the cytosol. Se-methyl-L-selenocysteine methaneselenol-lyase (deaminating (EC 4.4.1.16), encoded by V3C99_011220.
- ATP + selenomethionine + tRNA(met) => AMP + PPi + selenomethionyl-tRNA(met) in the cytosol. Selenomethionine:tRNAMet ligase (AMP-forming) (EC 6.1.1.10), encoded by V3C99_001182 or V3C99_007422.
- D-alanine + FAD + H2O => FADH2 + H+ + NH3 + pyruvate in the peroxisome. D-alanine:oxygen oxidoreductase (deaminating) (EC 1.4.3.3), encoded by V3C99_006169.
- DNA + se-adenosylselenomethionine => DNA-5-methylcytosine + H+ + se-adenosyl-L-selenohomocysteine in the nucleus. MAR08640 (EC 2.1.1.37), encoded by V3C99_008027.
- D-arginine + FAD + H2O => 5-guanidino-2-oxopentanoate + FADH2 + H+ + NH3 in the peroxisome. D-Arginine:oxygen oxidoreductase (deaminating) (EC 1.4.3.3), encoded by V3C99_006169.
- D-ornithine + FAD + H2O => 5-amino-2-oxopentanoic acid + FADH2 + H+ + NH3 in the peroxisome. D-Ornithine:oxygen oxidoreductase (deaminating) (EC 1.4.3.3), encoded by V3C99_006169.
- 5-methyl-THF + selenohomocysteine => H+ + THF + selenomethionine in the nucleus. Methionine Synthase (EC 2.1.1.13), no gene assigned.
- 5-methyl-THF + selenohomocysteine => H+ + selenomethionine + THF in the endoplasmic reticulum. Methionine Synthase (EC 2.1.1.13), no gene assigned.
- H+ + NADPH + O2 + selenomethionine => H2O + NADP+ + selenomethionine-se-oxide in the endoplasmic reticulum. Flavin-Containing Monooxygenase (EC 1.14.13.8), encoded by V3C99_014062.

Genes: V3C99_009343, V3C99_001116, V3C99_009248, V3C99_011220, V3C99_003883, V3C99_014062, V3C99_009119, V3C99_001182, V3C99_007422, V3C99_006169, V3C99_008027